Complex: Predicted complex AGTRAP-ENPP6-MEX3A-MEX3B and others
Organism: Homo sapiens
Complex Portal accession: CPX-15905

Components:
1. MEX3A (RNA-binding protein MEX3A, UniProt A1L020)
2. AGTRAP (Type-1 angiotensin II receptor-associated protein, UniProt Q6RW13)
3. ENPP6 (Glycerophosphocholine cholinephosphodiesterase ENPP6, UniProt Q6UWR7)
4. MEX3B (RNA-binding protein MEX3B, UniProt Q6ZN04)
5. SACS (Sacsin, UniProt Q9NZJ4)

hu.MAP: huMAP3_01974.1
Evidence: machine learning method evidence used in automatic assertion (ECO:0008004)